EMBL GEMs Erythrobacter nanhaisediminis CGMCC 1 7715: genome-scale metabolic model of Erythrobacter nanhaisediminis CGMCC 1 7715
Built automatically with CarveMe from the RefSeq genome (Machado et al. 2018, PMID 30192979).

The model has 1338 reactions, 1014 metabolites and 568 genes. Metabolites by compartment: cytosol 742, periplasm 157, extracellular space 115.
The model file names no subsystems; reactions are grouped by the subsystem or pathway that their identifiers have in BiGG, VMH, KEGG or MetaCyc, so a group may be only a fragment of its pathway.

Subsystems (reactions, genes):
- Cofactor and Prosthetic Group Biosynthesis: 119, 89
- Exchange and demand reactions: 117, 0
- Cell Envelope Biosynthesis: 110, 33
- Glycerophospholipid metabolism: 100, 16
- Transport, Inner Membrane: 93, 22
- Transport, Outer Membrane Porin: 58, 4
- Membrane Lipid Metabolism: 56, 31
- Nucleotide Salvage Pathway: 54, 35
- Alternate Carbon Metabolism: 50, 40
- Transport: 36, 17
- Transport, extracellular: 31, 11
- Arginine and proline metabolism: 29, 28
- Murein Recycling: 25, 16
- Inorganic Ion Transport and Metabolism: 25, 14
- Purine and Pyrimidine Biosynthesis: 23, 21
- Valine, leucine, and isoleucine metabolism: 20, 18
- Reactions with no subsystem: 19, 11
- Tyrosine, Tryptophan, and Phenylalanine Metabolism: 19, 20
- Glycolysis / Gluconeogenesis: 16, 15
- Oxidative Phosphorylation: 15, 17
- PHAs Metabolism: 14, 2
- Transport, Outer Membrane: 13, 6
- Cysteine Metabolism: 13, 23
- Methionine Metabolism: 13, 11
- Threonine and Lysine Metabolism: 13, 16
- Amino acids and related molecules: 12, 9
- Pentose phosphate pathway: 12, 10
- Folate Metabolism: 12, 9
- Murein Biosynthesis: 12, 6
- Citric Acid Cycle: 11, 11
- Membrane Metabolism: 11, 2
- Histidine metabolism: 10, 11
- Glycine and Serine Metabolism: 10, 11
- Alanine and Aspartate Metabolism: 9, 8
- Pyruvate metabolism: 8, 8
- Valine, leucine and isoleucine degradation: 7, 6
- Anaplerotic Reactions: 7, 8
- Vitamins and Cofactor Biosynthesis: 6, 4
- Carbohydrates and related molecules: 6, 4
- Lysine metabolism: 6, 6
- Fatty acid activation: 6, 5
- Aromatic Compounds Degradation, B Ketoadipate pathway: 5, 1
- Lipids: 5, 4
- Nitrogen metabolism: 5, 3
- Glutamate metabolism: 5, 5
- Tyrosine metabolism: 4, 2
- Amino Acid Metabolism: 4, 5
- Methylglyoxal Metabolism: 4, 4
- Glycine, serine, alanine, and threonine metabolism: 4, 4
- Fatty Acid Degradation: 3, 7
- Butanoate metabolism: 3, 2
- Lysine biosynthesis: 3, 2
- TCA cycle: 3, 4
- Central Metabolism: 3, 4
- Galactose metabolism: 3, 1
- Nucleotides and nucleic acids: 3, 4
- Nucleotide Metabolism: 2, 2
- Nucleotides: 2, 3
- Glycerolipid metabolism: 2, 2
- Redox Metabolism: 2, 3
- Aromatic Compound degradation: 2, 0
- Aromatic Compounds Degradation, Toluene Pathway: 2, 2
- Other Amino Acid Metabolism: 2, 3
- Pyrimidine metabolism: 2, 1
- Folate biosynthesis: 2, 1
- Riboflavin metabolism: 2, 3
- Glutathione metabolism: 2, 1
- Fructose and mannose metabolism: 2, 1
- Propanoate metabolism: 2, 1
- Biomass and maintenance functions: 2, 2
- Respiration: 2, 2
- Benzoate degradation: 1, 1
- Aminosugars metabolism: 1, 0
- Carbohydrate Metabolism: 1, 0
- Coenzymes and prosthetic groups: 1, 1
- Sulfur metabolism: 1, 1
- Glycine, serine and threonine metabolism: 1, 2
- Alternate Carbon and Nitrogen source, Amines and Polyamines Metabolism: 1, 2
- Purine metabolism: 1, 0
- Fatty Acid Metabolism: 1, 0
- Respiratory chain: 1, 2
- Glyoxylate and dicarboxylate metabolism: 1, 1
- Laminarine Metabolism: 1, 1
- Starch and sucrose metabolism: 1, 1
- Polyprenyl Metabolism: 1, 1
- Inositol phosphate metabolism: 1, 0
- 1 2 Propanediol Catabolism: 1, 1
- Inositol Metabolism: 1, 1
- NAD Metabolism: 1, 1
- Other: 1, 0
- Secondary transporters: 1, 1
- Glycogen and sucrose metabolism: 1, 1
- Alanine, aspartate and glutamate metabolism: 1, 0
- Oxidoreduction of electron transfer metabolites: 1, 1
- Cofactor and Prosthetic Group Metabolism: 1, 2
- Thiamine metabolism: 1, 0

Biomass reaction Biomass reaction: 0.000215957 10-Formyltetrahydrofolate + 0.497466 L-Alanine + 0.000215957 S-Adenosyl-L-methionine + 0.286451 L-Arginine + 0.233442 L-Asparagine + 0.233442 L-Aspartate + 52.4155 ATP + 0.00504062 Calcium + 0.00504062 Chloride + 0.000557809 Coenzyme A + 9.68419e-05 Co2+ + 0.129292 CTP + 0.000686609 Cu2+ + 0.0886878 L-Cysteine + 0.0253397 DATP + 0.0261638 DCTP + 0.0261638 DGTP + 0.0253397 DTTP + 0.000215957 Flavin adenine dinucleotide oxidized + 0.00650293 Fe2+ + 0.00756142 Fe3+ + 0.254849 L-Glutamine + 0.254849 L-Glutamate + 0.59329 Glycine + 0.208303 GTP + 47.0666 H2O + 0.0917461 L-Histidine + 0.281354 L-Isoleucine + 0.189029 Potassium + 0.436303 L-Leucine + 0.332324 L-Lysine + 0.148832 L-Methionine + 0.00840103 Magnesium + 0.000215957 5,10-Methylenetetrahydrofolate + 0.000669178 Mn2+ + 9.68419e-05 Menaquinol 8 + 0.00177318 Nicotinamide adenine dinucleotide + 0.000432883 Nicotinamide adenine dinucleotide phosphate + 0.179414 L-Phenylalanine + 0.214074 L-Proline + 0.000215957 Pyridoxal 5'-phosphate + 0.000215957 Riboflavin + 0.208977 L-Serine + 0.004201 Sulfate + 0.000215957 5,6,7,8-Tetrahydrofolate + 0.000215957 Thiamine diphosphate + 0.245675 L-Threonine + 0.0550478 L-Tryptophan + 0.133541 L-Tyrosine + 0.0968419 Undecaprenyl-diphospho-N-acetylmuramoyl-(N-acetylglucosamine)-L-ala-D-glu-meso-2,6-diaminopimeloyl-D-ala-D-ala + 0.139553 UTP + 0.409798 L-Valine + 0.000330231 Zinc => 52.2462 ADP + 52.2462 H+ + 52.242 Phosphate + 0.749462 Diphosphate